A KEGG organism pathway
Organism: Halomicronema hongdechloris (Prokaryotes > Bacteria > Cyanobacteriota > Halomicronema)
Genes are placed on KEGG's reference pathway by orthology. The organism may not use every step.
Only part of this genome's gene assignments is listed here.

[Genes]
ligA (XM38_016220): DNA ligase (NAD+) [K01972; EC 6.5.1.2]
dnaB (XM38_030560): replicative DNA helicase [K02314; EC 5.6.2.3]
dnaG (XM38_032580): DNA primase [K02316; EC 2.7.7.101]
polA (XM38_015730): DNA polymerase I [K02335; EC 2.7.7.7]
dnaE_1 (XM38_045460): DNA polymerase III subunit alpha [K02337; EC 2.7.7.7]
dnaE_2 (XM38_045490): DNA polymerase III subunit alpha [K02337; EC 2.7.7.7]
dnaN (XM38_048750): DNA polymerase III subunit beta [K02338; EC 2.7.7.7]
holA (XM38_025020): DNA polymerase III subunit delta [K02340; EC 2.7.7.7]
holB (XM38_029440): DNA polymerase III subunit delta' [K02341; EC 2.7.7.7]
dnaQ (XM38_011420): DNA polymerase III subunit epsilon [K02342; EC 2.7.7.7]
dnaX (XM38_023310): DNA polymerase III subunit gamma/tau [K02343; EC 2.7.7.7]
ssb_1 (XM38_000290): single-strand DNA-binding protein [K03111]
ssb_3 (XM38_049660): single-strand DNA-binding protein [K03111]
rnhA (XM38_023320): ribonuclease HI [K03469; EC 3.1.26.4]
rnhB (XM38_008990): ribonuclease HII [K03470; EC 3.1.26.4]

The pathway described above: DNA replication - Halomicronema hongdechloris
KEGG pathway hhg03030
Class: Genetic Information Processing > Replication and repair
